A KEGG organism pathway
Organism: Rhizobium favelukesii (Prokaryotes > Bacteria > Alphaproteobacteria > Rhizobium)
Derived from the reference map by orthology, which does not show that the pathway is active here.

## Genes
* LPU83_pLPU83d1200: Cell division cycle protein 48 homolog AF_1297 [K13525]
* htpG (LPU83_pLPU83d0652): Chaperone protein htpG [K04079]
* LPU83_pLPU83d0434: HSP20 family molecular chaperone [K13993]

Name of this pathway: Protein processing in endoplasmic reticulum - Rhizobium favelukesii
KEGG pathway rhl04141
Class: Genetic Information Processing > Folding, sorting and degradation

The endoplasmic reticulum (ER) is a subcellular organelle where proteins are folded with the help of lumenal chaperones. Newly synthesized peptides enter the ER via the sec61 pore and are glycosylated. Correctly folded proteins are packaged into transport vesicles that shuttle them to the Golgi complex. Misfolded proteins are retained within the ER lumen in complex with molecular chaperones. Proteins that are terminally misfolded bind to BiP and are directed toward degradation through the proteasome in a process called ER-associated degradation (ERAD). Accumulation of misfolded proteins in the ER causes ER stress and activates a signaling pathway called the unfolded protein response (UPR). In certain severe situations, however, the protective mechanisms activated by the UPR are not sufficient to restore normal ER function and cells die by apoptosis.
